Organism: Homo sapiens

Components:
- CELA2A (Chymotrypsin-like elastase family member 2A, UniProt P08217)
- SARM1 (NAD(+) hydrolase SARM1, UniProt Q6SZW1)

hu.MAP: huMAP3_00828.1
Evidence: machine learning method evidence used in automatic assertion (ECO:0008004)

Complex: Predicted complex CELA2A-SARM1
Complex Portal accession: CPX-25655